Organism: Vanilla planifolia
Source: MapMan bin assignment (PLAZA 5.0)

Genes assigned to this bin (1):
- HPP92_006252

MapMan bin: Cytoskeleton organisation > actin and tubulin folding > Prefoldin co-chaperone complex > component PFD6
Identifier: 20.3.2.6
Parent bin: Cytoskeleton organisation > actin and tubulin folding > Prefoldin co-chaperone complex
